Pathway: Cationic antimicrobial peptide (CAMP) resistance - Alteromonas stellipolaris R10SW13
KEGG pathway aaw01503
Organism: Alteromonas stellipolaris R10SW13 (Prokaryotes > Bacteria > other Gammaproteobacteria > Alteromonas)
The steps and any description are KEGG's general ones. This genome's genes are matched to them by orthology.
Class: Human Diseases > Drug resistance: antimicrobial

## Interactions and regulation (reference wiring, genes placed by orthology)
  C18G peptide activates AVL56_08235 [phoQ].
  AVL56_08235 [phoQ] activates AVL56_08230 [phoP].
  AVL56_09855 [sapA] binds AVL56_09860 [sapB].
  AVL56_02145 [cpxA] activates AVL56_02140 [cpxR].
  AVL56_02140 [cpxR] induces expression of AVL56_18240 [amiABC], AVL56_03360 [dsbA] and AVL56_03260 [PPIA].
  AVL56_09870 [sapD] binds AVL56_09860 [sapB].
  AVL56_09875 [sapF] binds AVL56_09865 [sapC].
  AVL56_00965 [acrA] group (AVL56_00965 [acrA], AVL56_06195 [acrA], AVL56_09115 [acrA], AVL56_18330 [acrA]) binds AVL56_00970 [acrB] group (AVL56_00970 [acrB], AVL56_03435 [acrB], AVL56_06200 [acrB], AVL56_09120 [acrB], AVL56_18335 [acrB]).
  The complex of AVL56_00965 [acrA] group + AVL56_00970 [acrB] group binds tolC.
  AVL56_04895 [lpxA] activates KDO2-lipid A.

## Genes
  AVL56_08235: histidine kinase [K07637; EC 2.7.13.3]
  AVL56_08230: two-component system response regulator [K07660]
  AVL56_09855: peptide ABC transporter substrate-binding protein [K19226]
  AVL56_09860: peptide ABC transporter permease [K19227]
  AVL56_09865: peptide ABC transporter permease [K19228]
  AVL56_09870: peptide ABC transporter ATP-binding protein [K19229]
  AVL56_09875: peptide ABC transporter ATP-binding protein [K19230]
  AVL56_02145: histidine kinase [K07640; EC 2.7.13.3]
  AVL56_02140: two-component system response regulator [K07662]
  AVL56_18240: N-acetylmuramoyl-L-alanine amidase [K01448; EC 3.5.1.28]
  AVL56_03360: disulfide bond formation protein DsbA [K03673; EC 1.8.4.15]
  AVL56_03260: peptidylprolyl isomerase [K03767; EC 5.2.1.8]
  AVL56_00965: efflux transporter periplasmic adaptor subunit [K03585]
  AVL56_06195: efflux transporter periplasmic adaptor subunit [K03585]
  AVL56_09115: efflux transporter periplasmic adaptor subunit [K03585]
  AVL56_18330: efflux transporter periplasmic adaptor subunit [K03585]
  AVL56_00970: multidrug transporter [K18138]
  AVL56_03435: multidrug transporter AcrB [K18138]
  AVL56_06200: acriflavin resistance protein [K18138]
  AVL56_09120: multidrug transporter AcrB [K18138]
  AVL56_18335: acriflavine resistance protein B [K18138]
  tolC (AVL56_03170): outer membrane channel protein [K12340]
  AVL56_04895: acyl-[acyl-carrier-protein]--UDP-N-acetylglucosamine O-acyltransferase [K00677; EC 2.3.1.129]
